Pathway: Pyruvate metabolism - Corynebacterium sphenisci
KEGG pathway csph00620
Organism: Corynebacterium sphenisci (Prokaryotes > Bacteria > Actinomycetota > Corynebacterium)
Projected from a reference pathway through KEGG orthologs, so not all of it need apply to this organism.
Class: Metabolism > Carbohydrate metabolism

[Phosphate acetyltransferase-acetate kinase pathway, acetyl-CoA => acetate (module M00579, complete in this genome)]
1. Acetyl-CoA <=> Acetyl phosphate. Acetyl-CoA + Orthophosphate <=> CoA + Acetyl phosphate (R00230, EC 2.3.1.8). Catalysed by phosphate acetyltransferase: CSPHI_11045.
2. Acetyl phosphate <=> Acetate. ATP + Acetate <=> ADP + Acetyl phosphate (R00315, EC 2.7.2.1). Catalysed by acetate kinase: CSPHI_11040.

[CAM (Crassulacean acid metabolism), dark (module M00168, complete in this genome)]
1. Phosphoenolpyruvate + CO2 => Oxaloacetate. Orthophosphate + Oxaloacetate <=> H2O + Phosphoenolpyruvate + CO2 (R00345, EC 4.1.1.31). Catalysed by phosphoenolpyruvate carboxylase: CSPHI_06385.
2. Oxaloacetate <=> (S)-Malate. (S)-Malate + NAD+ <=> Oxaloacetate + NADH + H+ (R00342, EC 1.1.1.37). Catalysed by malate dehydrogenase: CSPHI_03270.

[Further reactions]
  [Dihydrolipoyllysine-residue acetyltransferase] S-acetyldihydrolipoyllysine <=> Acetyl-CoA + Enzyme N6-(dihydrolipoyl)lysine. Acetyl-CoA + Enzyme N6-(dihydrolipoyl)lysine <=> CoA + [Dihydrolipoyllysine-residue acetyltransferase] S-acetyldihydrolipoyllysine (R02569, EC 2.3.1.12). Catalysed by pyruvate dehydrogenase E2 component (dihydrolipoyllysine-residue acetyltransferase): CSPHI_08070.
  Enzyme N6-(dihydrolipoyl)lysine <=> Enzyme N6-(lipoyl)lysine. Enzyme N6-(dihydrolipoyl)lysine + NAD+ <=> Enzyme N6-(lipoyl)lysine + NADH + H+ (R07618, EC 1.8.1.4). Catalysed by dihydrolipoyl dehydrogenase: CSPHI_00975.
  Phosphoenolpyruvate => Pyruvate. ATP + Pyruvate <=> ADP + Phosphoenolpyruvate (R00200, EC 2.7.1.40). Catalysed by pyruvate kinase: CSPHI_07450, CSPHI_11810.
  Acetyl phosphate => Acetate. Acetyl phosphate + H2O <=> Acetate + Orthophosphate (R00317, EC 3.6.1.7). Catalysed by acylphosphatase: CSPHI_05160.
  Acetyl-CoA => Acetoacetyl-CoA. 2 Acetyl-CoA <=> CoA + Acetoacetyl-CoA (R00238, EC 2.3.1.9). Catalysed by acetyl-CoA C-acetyltransferase: CSPHI_02580, CSPHI_10190, CSPHI_11505.
  Acetyl-CoA => (S)-Malate. (S)-Malate + CoA <=> Acetyl-CoA + H2O + Glyoxylate (R00472, EC 2.3.3.9). Catalysed by malate synthase: CSPHI_01000.
  (S)-Malate <=> Pyruvate. (S)-Malate + NAD+ <=> Pyruvate + CO2 + NADH + H+ (R00214, EC 1.1.1.38). Catalysed by malate dehydrogenase (oxaloacetate-decarboxylating): CSPHI_07300.
  Pyruvate => Acetate. Pyruvate + Ubiquinone + H2O <=> Acetate + Ubiquinol + CO2 (R03145, EC 1.2.5.1). Catalysed by pyruvate dehydrogenase (quinone): CSPHI_10340.
  Acetate <=> Acetyl-CoA. Succinyl-CoA + Acetate <=> Acetyl-CoA + Succinate (R10343, EC 2.8.3.18). Catalysed by succinyl-CoA:acetate CoA-transferase: CSPHI_04630.
  Acetyl-CoA => Malonyl-CoA. ATP + Acetyl-CoA + HCO3- <=> ADP + Orthophosphate + Malonyl-CoA (R00742, EC 6.4.1.2). Catalysed by acetyl-CoA/propionyl-CoA/long-chain acyl-CoA carboxylase, biotin carboxylase, biotin carboxyl carrier protein: CSPHI_09655.
  Acetyl-CoA => alpha-Isopropylmalate. alpha-Isopropylmalate + CoA <=> Acetyl-CoA + 3-Methyl-2-oxobutanoic acid + H2O (R01213, EC 2.3.3.13). Catalysed by 2-isopropylmalate synthase: CSPHI_00635.
  Phosphoenolpyruvate => Pyruvate. Nucleoside triphosphate + Pyruvate <=> NDP + Phosphoenolpyruvate (R02320, EC 2.7.1.40). Catalysed by pyruvate kinase: CSPHI_07450, CSPHI_11810.
  Oxaloacetate <=> Phosphoenolpyruvate. GTP + Oxaloacetate <=> GDP + Phosphoenolpyruvate + CO2 (R00431, EC 4.1.1.32). Catalysed by phosphoenolpyruvate carboxykinase (GTP): CSPHI_11215, CSPHI_11565.
  Oxaloacetate <=> Phosphoenolpyruvate. ITP + Oxaloacetate <=> IDP + Phosphoenolpyruvate + CO2 (R00726, EC 4.1.1.32). Catalysed by phosphoenolpyruvate carboxykinase (GTP): CSPHI_11215, CSPHI_11565.
  (S)-Malate <=> Fumarate. (S)-Malate <=> Fumarate + H2O (R01082, EC 4.2.1.2). Catalysed by fumarate hydratase, class II: aspA (CSPHI_08920).
  (S)-Malate <=> Oxaloacetate. (S)-Malate + FAD <=> Oxaloacetate + FADH2 (R01257, EC 1.1.5.4). Catalysed by malate dehydrogenase (quinone): CSPHI_05400.
  (S)-Lactate <=> Pyruvate. (S)-Lactate + NAD+ <=> Pyruvate + NADH + H+ (R00703, EC 1.1.1.27). Catalysed by L-lactate dehydrogenase: ldh (CSPHI_11815).
  (R)-S-Lactoylglutathione => (R)-Lactate. (R)-S-Lactoylglutathione + H2O <=> Glutathione + (R)-Lactate (R01736, EC 3.1.2.6). Catalysed by hydroxyacylglutathione hydrolase: CSPHI_06125.

[Modules complete in this genome]
  Phosphate acetyltransferase-acetate kinase pathway, acetyl-CoA => acetate (M00579)
  CAM (Crassulacean acid metabolism), dark (M00168)
